EMBL GEMs Chromohalobacter japonicus CJ: Pentose phosphate pathway
Organism: Chromohalobacter japonicus CJ
12 reactions and 10 genes.
The model file names no subsystems; reactions are grouped by the subsystem or pathway that their identifiers have in BiGG, VMH, KEGG or MetaCyc, so a group may be only a fragment of its pathway.

- D-Glucose 6-phosphate + NADP+ ⇌ 6-phospho-D-glucono-1,5-lactone + H+ + NADPH in the cytosol. Glucose 6-phosphate dehydrogenase (EC 1.1.1.49), encoded by WP_040242736.1.
- 6-phospho-D-glucono-1,5-lactone + H2O → 6-Phospho-D-gluconate + H+ in the cytosol. 6-phosphogluconolactonase (EC 3.1.1.31), encoded by WP_040243272.1.
- 6-Phospho-D-gluconate → 2-Dehydro-3-deoxy-D-gluconate 6-phosphate + H2O in the cytosol. 6-phosphogluconate dehydratase (EC 4.2.1.12), encoded by WP_040244443.1.
- 2-Dehydro-3-deoxy-D-gluconate 6-phosphate → Glyceraldehyde 3-phosphate + Pyruvate in the cytosol. 2-dehydro-3-deoxy-phosphogluconate aldolase (EC 4.1.2.55), encoded by WP_040242734.1.
- Glyceraldehyde 3-phosphate + Sedoheptulose 7-phosphate ⇌ D-Erythrose 4-phosphate + D-Fructose 6-phosphate in the cytosol. Transaldolase (EC 2.2.1.2), encoded by WP_040239662.1.
- D-Erythrose 4-phosphate + D-Xylulose 5-phosphate ⇌ D-Fructose 6-phosphate + Glyceraldehyde 3-phosphate in the cytosol. Transketolase (EC 2.2.1.1), encoded by WP_040240884.1.
- Alpha-D-Ribose 5-phosphate + D-Xylulose 5-phosphate ⇌ Glyceraldehyde 3-phosphate + Sedoheptulose 7-phosphate in the cytosol. Transketolase (EC 2.2.1.1), encoded by WP_040240884.1.
- 6-Phospho-D-gluconate + NADP+ → CO2 + NADPH + D-Ribulose 5-phosphate in the cytosol. Phosphogluconate dehydrogenase (EC 1.1.1.44), encoded by WP_040239680.1.
- D-Ribulose 5-phosphate ⇌ D-Xylulose 5-phosphate in the cytosol. Ribulose 5-phosphate 3-epimerase (EC 5.1.3.1), encoded by WP_040241982.1.
- Alpha-D-Ribose 5-phosphate ⇌ D-Ribulose 5-phosphate in the cytosol. Ribose-5-phosphate isomerase (EC 5.3.1.6), encoded by WP_040240172.1.
- D-Glucose 6-phosphate ⇌ Beta D glucose 6 phosphate in the cytosol. Glucose 6 phosphate isomerase (EC 5.3.1.9), encoded by WP_040244451.1.
- NADP+ + Beta D glucose 6 phosphate → 6-phospho-D-glucono-1,5-lactone + H+ + NADPH in the cytosol. Beta-D-Glucose-6-phosphate NADP+ 1-oxoreductase (EC 1.1.1.49), encoded by WP_040242736.1.